alpha-Linolenic acid metabolism - Kosakonia oryzendophytica
KEGG pathway koo00592
Organism: Kosakonia oryzendophytica (Prokaryotes > Bacteria > Enterobacteria > Kosakonia)
Derived from the reference map by orthology, which does not show that the pathway is active here.
Only part of this genome's gene assignments is listed here.
Class: Metabolism > Lipid metabolism

## Reactions
  3-Oxo-OPC8-CoA => OPC6-CoA. OPC6-CoA + Acetyl-CoA <=> CoA + 3-Oxo-OPC8-CoA (R07891, EC 2.3.1.16). Catalysed by acetyl-CoA acyltransferase: fadI (O9K67_07495), fadA (O9K67_23450).
  3-Oxo-OPC6-CoA => OPC4-CoA. OPC4-CoA + Acetyl-CoA <=> CoA + 3-Oxo-OPC6-CoA (R07895, EC 2.3.1.16). Catalysed by acetyl-CoA acyltransferase: fadI, fadA.
  3-Oxo-OPC4-CoA => (+)-7-Isojasmonic acid CoA. (+)-7-Isojasmonic acid CoA + Acetyl-CoA <=> CoA + 3-Oxo-OPC4-CoA (R07899, EC 2.3.1.16). Catalysed by acetyl-CoA acyltransferase: fadI, fadA.
  Phosphatidylcholine => (9Z,12Z,15Z)-Octadecatrienoic acid. Phosphatidylcholine + H2O <=> 1-Acyl-sn-glycero-3-phosphocholine + (9Z,12Z,15Z)-Octadecatrienoic acid (R07859, EC 3.1.1.4). Catalysed by phospholipase A1/A2: pldA (O9K67_23575).
  Phosphatidylcholine => (9Z,12Z,15Z)-Octadecatrienoic acid. Phosphatidylcholine + H2O <=> 2-Acyl-sn-glycero-3-phosphocholine + (9Z,12Z,15Z)-Octadecatrienoic acid (R07860, EC 3.1.1.32). Catalysed by phospholipase A1/A2: pldA.
